A KEGG organism pathway
Organism: Leptospira noguchii (Prokaryotes > Bacteria > Spirochaetota > Leptospira)
Genes are placed on KEGG's reference pathway by orthology. The organism may not use every step.

[Reactions]
  Acetoacetyl-CoA => Acetyl-CoA. 2 Acetyl-CoA <=> CoA + Acetoacetyl-CoA (R00238, EC 2.3.1.9). Catalysed by acetyl-CoA C-acetyltransferase: MAL08_13435, MAL08_16745.
  [Dihydrolipoyllysine-residue succinyltransferase] S-glutaryldihydrolipoyllysine => Glutaryl-CoA. Glutaryl-CoA + Enzyme N6-(dihydrolipoyl)lysine <=> CoA + [Dihydrolipoyllysine-residue succinyltransferase] S-glutaryldihydrolipoyllysine (R02571, EC 2.3.1.61). Catalysed by 2-oxoglutarate dehydrogenase E2 component (dihydrolipoamide succinyltransferase): odhB (MAL08_06010).
  Enzyme N6-(dihydrolipoyl)lysine => Enzyme N6-(lipoyl)lysine. Enzyme N6-(dihydrolipoyl)lysine + NAD+ <=> Enzyme N6-(lipoyl)lysine + NADH + H+ (R07618, EC 1.8.1.4). Catalysed by dihydrolipoyl dehydrogenase: lpdA (MAL08_06015), lpdA (MAL08_12425).
  L-Lysine <=> (3S)-3,6-Diaminohexanoate (R00461, EC 5.4.3.2). Catalysed by lysine 2,3-aminomutase: MAL08_06535, MAL08_18340.
  4-Trimethylammoniobutanal => 4-Trimethylammoniobutanoate. 4-Trimethylammoniobutanal + NAD+ + H2O <=> 4-Trimethylammoniobutanoate + NADH + H+ (R03283, EC 1.2.1.3). Catalysed by aldehyde dehydrogenase (NAD+): MAL08_13855.

This pathway is Lysine degradation - Leptospira noguchii.
KEGG pathway lno00310
Class: Metabolism > Amino acid metabolism
